NAD(+) biosynthesis in Flavobacterium fluviale

Class: Cofactor biosynthesis. Proteins placed by automatic annotation (unreviewed entries).

Sub-pathway: nicotinate D-ribonucleotide from nicotinate
Step 1 of 1: nicotinate phosphoribosyltransferase (EC 6.3.4.21). Genes: pncB (HYN86_11540, A0A344LTE8)
  5-phospho-alpha-D-ribose 1-diphosphate + nicotinate + ATP + H2O = nicotinate beta-D-ribonucleotide + ADP + phosphate + diphosphate [RHEA:36163]

Sub-pathway: quinolinate from L-kynurenine
Step 1 of 3: kynurenine 3-monooxygenase (EC 1.14.13.9). Genes: kmo (HYN86_02370, A0A344LNL3)
  L-kynurenine + NADPH + O2 + H(+) = 3-hydroxy-L-kynurenine + NADP(+) + H2O [RHEA:20545]
Step 2 of 3: kynureninase (EC 3.7.1.3). Genes: kynU (HYN86_02420, A0A344LNM3)
  3-hydroxy-L-kynurenine + H2O = 3-hydroxyanthranilate + L-alanine + H(+) [RHEA:25143]
  L-kynurenine + H2O = anthranilate + L-alanine + H(+) [RHEA:16813]
Step 3 of 3: 3-hydroxyanthranilate 3,4-dioxygenase (EC 1.13.11.6). Genes: nbaC (HYN86_05560, A0A344LQ99)
  3-hydroxyanthranilate + O2 = (2Z,4Z)-2-amino-3-carboxymuconate 6-semialdehyde [RHEA:17953]

Sub-pathway: nicotinate D-ribonucleotide from quinolinate
Step 1 of 1: nicotinate-nucleotide diphosphorylase (carboxylating) (EC 2.4.2.19). Genes: nadC (HYN86_12580, A0A344LTY9)
  nicotinate beta-D-ribonucleotide + CO2 + diphosphate = quinolinate + 5-phospho-alpha-D-ribose 1-diphosphate + 2 H(+) [RHEA:12733]

Sub-pathway: deamido-NAD(+) from nicotinate D-ribonucleotide
Step 1 of 1: nicotinate-nucleotide adenylyltransferase (EC 2.7.7.18). Genes: nadD (HYN86_03435, A0A344LP60)
  nicotinate beta-D-ribonucleotide + ATP + H(+) = deamido-NAD(+) + diphosphate [RHEA:22860]

Sub-pathway: NAD(+) from deamido-NAD(+) (ammonia route)
Step 1 of 1: NAD(+) synthase (EC 6.3.1.5). Genes: nadE (HYN86_08395, A0A344LRS7)
  deamido-NAD(+) + NH4(+) + ATP = AMP + diphosphate + NAD(+) + H(+) [RHEA:21188]
